Lipoprotein biosynthesis (signal peptide cleavage) in Rhizobium giardinii

Class: Protein modification. Proteins placed by automatic annotation (unreviewed entries).

Other members. Genes: lspA (GGD55_000259, A0A7W8X7M4)
